A KEGG organism pathway
Organism: Cellulosimicrobium sp. TH-20 (Prokaryotes > Bacteria > Actinomycetota > Cellulosimicrobium)
Derived from the reference map by orthology, which does not show that the pathway is active here.

Reactions:
Dolichyl phosphate D-mannose + [Protein]-L-serine => (Man)1 (Ser/Thr)1. Dolichyl phosphate D-mannose + [Protein]-L-serine <=> Dolichyl phosphate + G13027 (R07620, EC 2.4.1.109). Catalysed by dolichyl-phosphate-mannose-protein mannosyltransferase: B8281_07930.

Name of this pathway: Mannose type O-glycan biosynthesis - Cellulosimicrobium sp. TH-20
KEGG pathway cet00515
Class: Metabolism > Glycan biosynthesis and metabolism

Biosynthesis of mammalian O-mannosyl glycans is initiated by the transfer of mannose from mannose-P-Dol to serine or threonine residue, followed by extensions with N-acetylglucosamine (GlcNAc) and galactose (Gal) to generate core M1, M2 and M3 glycans. Core M1 and M2 glycans can then be further attached by fucose residues, sialic acid terminals and sulfatded glucuroinc acid terminals. Core M3 glycan is involved in the synthesis of alpha-dystroglycan, a heavily glycosylated protein found in muscle and brain tissues. Core M3 glycan contains a tandem repeat of ribitol 5-phosphate (Rbo5P) and -alpha3-GlcA-beta3-Xyl- repeating structures. Defects of genes encoding core glycans and modified core M3 glycans are associated with various congenital diseases, such as muscular dystrophies caused by reduced O-mannosylation of alpha-dystroglycan in skeletal muscles.
